DUMP biosynthesis in Marinobacter similis

Class: Pyrimidine metabolism. Proteins placed by automatic annotation (unreviewed entries).

Sub-pathway: dUMP from dCTP (dUTP route)
Step 1 of 2: dCTP deaminase (EC 3.5.4.13). Genes: dcd (AU14_17060, W5YKR0)
  dCTP + H2O + H(+) = dUTP + NH4(+) [RHEA:22680]
Step 2 of 2: dUTP diphosphatase (EC 3.6.1.23). Genes: dut (AU14_08280, W5YHB1)
  dUTP + H2O = dUMP + diphosphate + H(+) [RHEA:10248]
